MapMan bin: Cell wall organisation > lignin > monolignol conjugation and polymerization > p-coumaroyl-CoA:monolignol transferase (PMT)
Species: Sorghum bicolor
Database: MapMan bin assignment (PLAZA 5.0)
Identifier: 21.6.2.1
Parent bin: Cell wall organisation > lignin > monolignol conjugation and polymerization

Genes assigned to this bin (2):
- LOC8068196 (acyl transferase 4)
- LOC8084763 (acyl transferase 5)
